Organism: Physcomitrium patens
Source: MapMan bin assignment (PLAZA 5.0)

Genes assigned to this bin (1):
- LOC112273987 (mediator of RNA polymerase II transcription subunit 9)

MapMan bin: RNA biosynthesis > RNA polymerase II-dependent transcription > transcription co-activation > MEDIATOR complex > middle module > component MED9
Identifier: 15.3.4.4.2.3
Parent bin: RNA biosynthesis > RNA polymerase II-dependent transcription > transcription co-activation > MEDIATOR complex > middle module
